A KEGG organism pathway
Organism: Corynebacterium crudilactis (Prokaryotes > Bacteria > Actinomycetota > Corynebacterium)
Projected from a reference pathway through KEGG orthologs, so not all of it need apply to this organism.

Reaction sequence 1 (genes listed for only part of it):
1. D-Glucose 1-phosphate => ADP-glucose. ATP + D-Glucose 1-phosphate <=> Diphosphate + ADP-glucose (R00948, EC 2.7.7.27). Catalysed by glucose-1-phosphate adenylyltransferase: ccrud_05395.
2. ADP-glucose => Amylose. Reaction R02421. No gene is listed for this step.
3. Amylose <=> Starch (R02110, EC 2.4.1.18). Catalysed by 1,4-alpha-glucan branching enzyme: ccrud_05880.
4. Starch => Maltodextrin. Reaction R11261. No gene is listed for this step.
5. Maltodextrin <=> 1-alpha-D-[(1->4)-alpha-D-Glucosyl](n-1)-alpha-D-glucopyranoside (R01824, EC 5.4.99.15). Catalysed by (1->4)-alpha-D-glucan 1-alpha-D-glucosylmutase: ccrud_09255.
6. 1-alpha-D-[(1->4)-alpha-D-Glucosyl](n-1)-alpha-D-glucopyranoside => alpha,alpha-Trehalose. 1-alpha-D-[(1->4)-alpha-D-Glucosyl](n-1)-alpha-D-glucopyranoside + H2O <=> alpha,alpha-Trehalose + Maltodextrin (R11256, EC 3.2.1.141). Catalysed by maltooligosyltrehalose trehalohydrolase: ccrud_09295.

Reaction sequence 2:
1. Starch => D-Glucose 1-phosphate. Starch + Orthophosphate <=> Amylose + D-Glucose 1-phosphate (R02111, EC 2.4.1.1). Catalysed by glycogen phosphorylase: ccrud_09120; 4-alpha-glucanotransferase: ccrud_10140.
2. D-Glucose 1-phosphate <=> D-Glucose 6-phosphate (R08639, EC 5.4.2.2). Catalysed by phosphoglucomutase: ccrud_11405.

Further reactions:
  D-Glucose 1-phosphate => UDP-glucose. UTP + D-Glucose 1-phosphate <=> Diphosphate + UDP-glucose (R00289, EC 2.7.7.9). Catalysed by UTP--glucose-1-phosphate uridylyltransferase: ccrud_04355, ccrud_01950.
  D-Glucose => D-Glucose 6-phosphate. ATP + D-Glucose <=> ADP + D-Glucose 6-phosphate (R00299, EC 2.7.1.2). Catalysed by glucokinase: ccrud_11940, ccrud_09580.
  D-Glucose 6-phosphate <=> D-Fructose 6-phosphate (R00771, EC 5.3.1.9). Catalysed by glucose-6-phosphate isomerase: ccrud_04200.
  UDP-glucose + D-Glucose 6-phosphate => alpha,alpha'-Trehalose 6-phosphate. UDP-glucose + alpha-D-Glucose 6-phosphate <=> UDP + alpha,alpha'-Trehalose 6-phosphate (R02737, EC 2.4.1.15). Catalysed by trehalose 6-phosphate synthase: ccrud_11845.
  alpha,alpha'-Trehalose 6-phosphate => alpha,alpha-Trehalose. alpha,alpha'-Trehalose 6-phosphate + H2O <=> alpha,alpha-Trehalose + Orthophosphate (R02778, EC 3.1.3.12). Catalysed by trehalose 6-phosphate phosphatase: ccrud_11855.
  D-Glucose 1-phosphate + ADP-glucose => alpha-Maltose 1-phosphate. ADP-glucose + D-Glucose 1-phosphate <=> ADP + alpha-Maltose 1-phosphate (R11530, EC 2.4.1.342). Catalysed by alpha-maltose-1-phosphate synthase: ccrud_05390.
  alpha-Maltose 1-phosphate => Amylose. alpha-Maltose 1-phosphate + Amylose(n) <=> Orthophosphate + Amylose(n+2) (R09994, EC 2.4.99.16). Catalysed by starch synthase (maltosyl-transferring): ccrud_05885.
  Cellobiose => D-Glucose. Cellobiose + H2O <=> 2 D-Glucose (R00306, EC 3.2.1.21). Catalysed by beta-glucosidase: ccrud_01650.
  6-Phospho-beta-D-glucosyl-(1,4)-D-glucose => D-Glucose 6-phosphate + D-Glucose. 6-Phospho-beta-D-glucosyl-(1,4)-D-glucose + H2O <=> D-Glucose + D-Glucose 6-phosphate (R00839, EC 3.2.1.86). Catalysed by 6-phospho-beta-glucosidase: ccrud_12200, ccrud_12820.
  Cellodextrin => Cellobiose + D-Glucose. Cellodextrin + (n-2) H2O <=> (n-2) D-Glucose + Cellobiose (R02887, EC 3.2.1.21). Catalysed by beta-glucosidase: ccrud_01650.
  Starch <=> Dextrin + Maltose (R02112, EC 3.2.1.1). Catalysed by maltose alpha-D-glucosyltransferase / alpha-amylase: ccrud_10165.
  Maltose => D-Glucose. Maltose + H2O <=> 2 D-Glucose (R00028, EC 3.2.1.20). Catalysed by alpha-glucosidase: ccrud_10830.
  Maltose <=> alpha,alpha-Trehalose (R01557, EC 5.4.99.16). Catalysed by maltose alpha-D-glucosyltransferase / alpha-amylase: ccrud_10165.
  Maltose => D-Glucose + Amylose. Amylose + n D-Glucose <=> n Maltose (R05196, EC 2.4.1.25). Catalysed by 4-alpha-glucanotransferase: ccrud_10140.
  Maltodextrin => Maltose. Maltodextrin + H2O <=> Maltose (R11262, EC 3.2.1.1). Catalysed by maltose alpha-D-glucosyltransferase / alpha-amylase: ccrud_10165.
  Sucrose => D-Glucose + D-Fructose. Sucrose + H2O <=> D-Fructose + D-Glucose (R00801, EC 3.2.1.20, 3.2.1.26). Catalysed by alpha-glucosidase: ccrud_10830; beta-fructofuranosidase: ccrud_05385, ccrud_11920.
  Sucrose => Sucrose 6-phosphate. Sucrose + Protein N(pi)-phospho-L-histidine <=> Sucrose 6-phosphate + Protein histidine (R00811, EC 2.7.1.211). Catalysed by sucrose PTS system EIIBCA or EIIBC component: ccrud_11915.
  Sucrose 6-phosphate => D-Fructose + D-Glucose 6-phosphate. Sucrose 6-phosphate + H2O <=> D-Fructose + D-Glucose 6-phosphate (R03921, EC 3.2.1.26). Catalysed by beta-fructofuranosidase: ccrud_05385, ccrud_11920.
  beta-D-Glucoside => D-Glucose. beta-D-Glucoside + H2O <=> D-Glucose + ROH (R03527, EC 3.2.1.21). Catalysed by beta-glucosidase: ccrud_01650.

Name of this pathway: Starch and sucrose metabolism - Corynebacterium crudilactis
KEGG pathway ccjz00500
Class: Metabolism > Carbohydrate metabolism
